MapMan bin: Lipid metabolism > galactolipid and sulfolipid biosynthesis > monogalactosyldiacylglycerol synthase (MGD)
Species: Cucumis sativus L.
Database: MapMan bin assignment (PLAZA 5.0)
Identifier: 5.3.2
Parent bin: Lipid metabolism > galactolipid and sulfolipid biosynthesis

Genes assigned to this bin (2):
- CsaV3_2G032580
- CsaV3_2G003280
